MapMan bin: RNA biosynthesis > transcriptional regulation > C2C2 transcription factor superfamily
Species: Lactuca sativa
Database: MapMan bin assignment (PLAZA 5.0)
Identifier: 15.5.1
Parent bin: RNA biosynthesis > transcriptional regulation
Child terms with annotated genes: RNA biosynthesis > transcriptional regulation > C2C2 transcription factor superfamily > transcription factor (BBX-DBB) (7); RNA biosynthesis > transcriptional regulation > C2C2 transcription factor superfamily > transcription factor (BBX-CO) (21); RNA biosynthesis > transcriptional regulation > C2C2 transcription factor superfamily > GATA trancription factor families (31); RNA biosynthesis > transcriptional regulation > C2C2 transcription factor superfamily > transcription factor (YABBY) (9); RNA biosynthesis > transcriptional regulation > C2C2 transcription factor superfamily > transcription factor (DOF) (38)

RNA biosynthesis > transcriptional regulation > C2C2 transcription factor superfamily > transcription factor (BBX-DBB) (7):
- Lsat_1_v5_gn_9_100420
- Lsat_1_v5_gn_1_77880
- Lsat_1_v5_gn_7_92040
- Lsat_1_v5_gn_7_101860
- Lsat_1_v5_gn_5_126341
- Lsat_1_v5_gn_5_125200
- Lsat_1_v5_gn_5_26000

RNA biosynthesis > transcriptional regulation > C2C2 transcription factor superfamily > transcription factor (BBX-CO) (21):
- Lsat_1_v5_gn_5_122401
- Lsat_1_v5_gn_0_5521
- Lsat_1_v5_gn_5_51381
- Lsat_1_v5_gn_8_69001
- Lsat_1_v5_gn_8_146440
- Lsat_1_v5_gn_9_4901
- Lsat_1_v5_gn_2_86121
- Lsat_1_v5_gn_3_59241
- Lsat_1_v5_gn_5_86540
- Lsat_1_v5_gn_0_37380
- Lsat_1_v5_gn_7_6501
- Lsat_1_v5_gn_0_5541
- Lsat_1_v5_gn_9_102721
- Lsat_1_v5_gn_5_83141
- Lsat_1_v5_gn_8_66520
- Lsat_1_v5_gn_7_56240
- Lsat_1_v5_gn_9_18261
- Lsat_1_v5_gn_0_5501
- Lsat_1_v5_gn_8_42261
- Lsat_1_v5_gn_4_68520
- Lsat_1_v5_gn_7_97240

RNA biosynthesis > transcriptional regulation > C2C2 transcription factor superfamily > GATA trancription factor families (31):
- Lsat_1_v5_gn_1_34581
- Lsat_1_v5_gn_1_46020
- Lsat_1_v5_gn_1_64100
- Lsat_1_v5_gn_2_100261
- Lsat_1_v5_gn_2_42120
- Lsat_1_v5_gn_2_57840
- Lsat_1_v5_gn_2_76320
- Lsat_1_v5_gn_2_78320
- Lsat_1_v5_gn_3_128781
- Lsat_1_v5_gn_3_44100
- Lsat_1_v5_gn_3_75520
- Lsat_1_v5_gn_3_76460
- Lsat_1_v5_gn_4_148820
- Lsat_1_v5_gn_4_67040
- Lsat_1_v5_gn_4_88520
- Lsat_1_v5_gn_5_110200
- Lsat_1_v5_gn_5_145340
- Lsat_1_v5_gn_5_33721
- Lsat_1_v5_gn_6_115200
- Lsat_1_v5_gn_6_19400
- Lsat_1_v5_gn_6_36761
- Lsat_1_v5_gn_6_62960
- Lsat_1_v5_gn_6_95060
- Lsat_1_v5_gn_7_10301
- Lsat_1_v5_gn_7_37240
- Lsat_1_v5_gn_7_73740
- Lsat_1_v5_gn_7_83621
- Lsat_1_v5_gn_8_166400
- Lsat_1_v5_gn_8_20201
- Lsat_1_v5_gn_9_68900
- Lsat_1_v5_gn_9_79080

RNA biosynthesis > transcriptional regulation > C2C2 transcription factor superfamily > transcription factor (YABBY) (9):
- Lsat_1_v5_gn_3_128981
- Lsat_1_v5_gn_7_9041
- Lsat_1_v5_gn_6_2400
- Lsat_1_v5_gn_8_58340
- Lsat_1_v5_gn_3_3040
- Lsat_1_v5_gn_0_27800
- Lsat_1_v5_gn_5_94941
- Lsat_1_v5_gn_3_53601
- Lsat_1_v5_gn_7_43360

RNA biosynthesis > transcriptional regulation > C2C2 transcription factor superfamily > transcription factor (DOF) (38):
Lsat_1_v5_gn_1_27080, Lsat_1_v5_gn_1_15100, Lsat_1_v5_gn_1_36380, Lsat_1_v5_gn_5_19880, Lsat_1_v5_gn_3_140380, Lsat_1_v5_gn_9_23080, Lsat_1_v5_gn_8_51160, Lsat_1_v5_gn_2_25421, Lsat_1_v5_gn_8_75820, Lsat_1_v5_gn_7_19320, Lsat_1_v5_gn_4_52220, Lsat_1_v5_gn_2_54001, Lsat_1_v5_gn_4_49661, Lsat_1_v5_gn_4_179381, Lsat_1_v5_gn_1_14020, Lsat_1_v5_gn_2_86901, Lsat_1_v5_gn_1_125881, Lsat_1_v5_gn_2_69680, Lsat_1_v5_gn_2_88380, Lsat_1_v5_gn_4_177381, Lsat_1_v5_gn_5_14640, Lsat_1_v5_gn_3_63100, Lsat_1_v5_gn_6_82461, Lsat_1_v5_gn_4_95900, Lsat_1_v5_gn_8_5520,
Lsat_1_v5_gn_8_15720, Lsat_1_v5_gn_4_54501, Lsat_1_v5_gn_5_133940, Lsat_1_v5_gn_4_155100, Lsat_1_v5_gn_4_108141, Lsat_1_v5_gn_5_23801, Lsat_1_v5_gn_4_76221, Lsat_1_v5_gn_5_167880, Lsat_1_v5_gn_3_92320, Lsat_1_v5_gn_6_24021, Lsat_1_v5_gn_3_12101, Lsat_1_v5_gn_7_800, Lsat_1_v5_gn_1_8860
